Organism: Aspergillus novofumigatus IBT 16806. Proteins placed by automatic annotation (unreviewed entries).

Sub-pathway: (S)-3-hydroxy-3-methylglutaryl-CoA from 3-isovaleryl-CoA
Step 2 of 3: methylcrotonoyl-CoA carboxylase (EC 6.4.1.4). Genes: P174DRAFT_428625 (A0A2I1CHR7)
  3-methylbut-2-enoyl-CoA + hydrogencarbonate + ATP = 3-methyl-(2E)-glutaconyl-CoA + ADP + phosphate + H(+) [RHEA:13589]

Not placed at a step:
Member: propionyl-CoA carboxylase (EC 6.4.1.3). Genes: P174DRAFT_510119 (A0A2I1CHD7)
  propanoyl-CoA + hydrogencarbonate + ATP = (S)-methylmalonyl-CoA + ADP + phosphate + H(+) [RHEA:23720]
  butanoyl-CoA + hydrogencarbonate + ATP = (2S)-ethylmalonyl-CoA + ADP + phosphate + H(+) [RHEA:59520]

Pathway: L-leucine degradation (amino-acid degradation) in Aspergillus novofumigatus IBT 16806.
